Alpha-ribazole biosynthesis in Streptomyces radiopugnans

Class: Nucleoside biosynthesis. Proteins placed by automatic annotation (unreviewed entries).

Sub-pathway: alpha-ribazole from 5,6-dimethylbenzimidazole
Step 1 of 2: nicotinate-nucleotide--dimethylbenzimidazole phosphoribosyltransferase (EC 2.4.2.21). Genes: SAMN05216481_101663 (A0A1H8ZQK2), cobT (SAMN05216481_11575, A0A1H9IUQ9)
  5,6-dimethylbenzimidazole + nicotinate beta-D-ribonucleotide = alpha-ribazole 5'-phosphate + nicotinate + H(+) [RHEA:11196]
